Chorismate biosynthesis in Senna tora

Class: Metabolic intermediate biosynthesis. Proteins placed by automatic annotation (unreviewed entries).

Sub-pathway: chorismate from D-erythrose 4-phosphate and phosphoenolpyruvate
Step 1 of 7: 3-deoxy-7-phosphoheptulonate synthase (EC 2.5.1.54). Genes: G2W53_042854 (A0A834SJS9), G2W53_030951 (A0A834WC18), G2W53_018376 (A0A834WLB0), G2W53_005286 (A0A834XEA0)
  D-erythrose 4-phosphate + phosphoenolpyruvate + H2O = 7-phospho-2-dehydro-3-deoxy-D-arabino-heptonate + phosphate [RHEA:14717]
Step 5 of 7: shikimate kinase (EC 2.7.1.71). Genes: G2W53_009077 (A0A834WX44), G2W53_008503 (A0A834X7Y9), G2W53_008511 (A0A835CFA1)
  shikimate + ATP = 3-phosphoshikimate + ADP + H(+) [RHEA:13121]
Step 6 of 7: 3-phosphoshikimate 1-carboxyvinyltransferase (EC 2.5.1.19). Genes: G2W53_017182 (A0A834TNU2), G2W53_017185 (A0A834TSC0)
  3-phosphoshikimate + phosphoenolpyruvate = 5-O-(1-carboxyvinyl)-3-phosphoshikimate + phosphate [RHEA:21256]
Step 7 of 7: chorismate synthase (EC 4.2.3.5). Genes: G2W53_025582 (A0A834TFD9), G2W53_025581 (A0A834TFJ5)
  5-O-(1-carboxyvinyl)-3-phosphoshikimate = chorismate + phosphate [RHEA:21020]

Not placed at a step:
Member: peroxidase (EC 1.11.1.7). Genes: G2W53_017678 (A0A834TYX6), G2W53_009116 (A0A835CC04)
  2 a phenolic donor + H2O2 = 2 a phenolic radical donor + 2 H2O [RHEA:56136]
Other members. Genes: G2W53_029607 (A0A834T5U1), G2W53_005645 (A0A834X3Z5), G2W53_005647 (A0A835CDZ9)
